Organism: Halomonas heilongjiangensis. Proteins placed by automatic annotation (unreviewed entries).

Sub-pathway: 5-aminolevulinate from L-glutamyl-tRNA(Glu)
Step 1 of 2: glutamyl-tRNA reductase (EC 1.2.1.70). Genes: hemA (C1H66_22055, A0A2N7TFL6)
  (S)-4-amino-5-oxopentanoate + tRNA(Glu) + NADP(+) = L-glutamyl-tRNA(Glu) + NADPH + H(+) [RHEA:12344]
Step 2 of 2: glutamate-1-semialdehyde 2,1-aminomutase (EC 5.4.3.8). Genes: hemL (C1H66_03520, A0A2N7TSI3)
  (S)-4-amino-5-oxopentanoate = 5-aminolevulinate [RHEA:14265]

Sub-pathway: coproporphyrinogen-III from 5-aminolevulinate
Step 1 of 4: porphobilinogen synthase (EC 4.2.1.24). Genes: C1H66_06050 (A0A2N7TQR8)
  2 5-aminolevulinate = porphobilinogen + 2 H2O + H(+) [RHEA:24064]
Step 2 of 4: hydroxymethylbilane synthase (EC 2.5.1.61). Genes: hemC (C1H66_20500, A0A2N7TGC2)
  4 porphobilinogen + H2O = hydroxymethylbilane + 4 NH4(+) [RHEA:13185]
Step 3 of 4: uroporphyrinogen-III synthase (EC 4.2.1.75). Genes: C1H66_20495 (A0A2N7TG99)
  hydroxymethylbilane = uroporphyrinogen III + H2O [RHEA:18965]
Step 4 of 4: uroporphyrinogen decarboxylase (EC 4.1.1.37). Genes: hemE (C1H66_16580, A0A2N7TIN0)
  uroporphyrinogen III + 4 H(+) = coproporphyrinogen III + 4 CO2 [RHEA:19865]

Sub-pathway: protoporphyrinogen-IX from coproporphyrinogen-III (AdoMet route)
Step 1 of 1: coproporphyrinogen dehydrogenase (EC 1.3.98.3). Genes: hemN (C1H66_10410, A0A2N7TMV4), hemN (C1H66_08140, A0A2N7TPB5)
  coproporphyrinogen III + 2 S-adenosyl-L-methionine = protoporphyrinogen IX + 2 5'-deoxyadenosine + 2 L-methionine + 2 CO2 [RHEA:15425]

Sub-pathway: protoporphyrinogen-IX from coproporphyrinogen-III (O2 route)
Step 1 of 1: coproporphyrinogen oxidase (EC 1.3.3.3). Genes: hemF (C1H66_03150, A0A2N7TT18)
  coproporphyrinogen III + O2 + 2 H(+) = protoporphyrinogen IX + 2 CO2 + 2 H2O [RHEA:18257]

Sub-pathway: protoporphyrin-IX from protoporphyrinogen-IX
Step 1 of 1. Genes: C1H66_06750 (A0A2N7TQA0), C1H66_03530 (A0A2N7TSI9)
  protoporphyrinogen IX + 3 A = protoporphyrin IX + 3 AH2 [RHEA:62000]

Pathway: protoporphyrin-IX biosynthesis (porphyrin-containing compound metabolism) in Halomonas heilongjiangensis.
